One subsystem of EMBL GEMs Chromohalobacter salexigens DSM 3043, a genome-scale metabolic model of Chromohalobacter salexigens DSM 3043: 11 reactions and 9 genes.
The model file names no subsystems; reactions are grouped by the subsystem or pathway that their identifiers have in BiGG, VMH, KEGG or MetaCyc, so a group may be only a fragment of its pathway.

- Agmatine + H2O -> H+ + Ammonium + N-Carbamoylputrescine in the cytosol. Agmatine deaminase (EC 3.5.3.12), encoded by CSAL_RS08055.
- 2 H+ + 2 H2O + N-Carbamoylputrescine -> Bicarbonate + Ammonium + Putrescine in the cytosol. N-carbamoylputrescine amidohydrolase, encoded by CSAL_RS08050.
- Cyanate + 3 H+ + Bicarbonate -> 2 CO2 + Ammonium in the cytosol. Cyanate aminohydrolase (EC 4.2.1.104), no gene assigned.
- Allantoin + H2O -> Allantoate + H+ in the cytosol. Allantoinase (EC 3.5.2.5), encoded by CSAL_RS00470 or WP_043558778.1.
- CO2 + 5,10-Methylenetetrahydrofolate + NADH + Ammonium -> Glycine + NAD+ + 5,6,7,8-Tetrahydrofolate in the cytosol. GLYCL 2 (EC 2.1.2.10), encoded by WP_011507113.1.
- CO2 + H2O <-> Carbonic acid in the cytosol. Carboxylic acid dissociation, encoded by CSAL_RS04200.
- NADH + 2 Nitric oxide + 2 O2 -> H+ + NAD+ + 2 Nitrate in the cytosol. Nitric oxide dioxygenase (EC 1.14.12.17), encoded by hmpA.
- 2 H+ + Nitrate + 2 Reduced ferredoxin -> H2O + Nitrite + 2 Oxidized ferredoxin in the cytosol. Ferredoxin-nitrate reductase (EC 1.7.7.2), encoded by CSAL_RS05700.
- NADPH + 2 Nitric oxide + 2 O2 -> H+ + NADP+ + 2 Nitrate in the cytosol. Nitric oxide dioxygenase (EC 1.14.12.17), encoded by hmpA.
- H2O + O2 + Tyramine -> 4-Hydroxyphenylacetaldehyde + Hydrogen peroxide + Ammonium in the periplasm. Tyramine:oxygen oxidoreductase(deaminating)(flavin-containing) (periplasm) (EC 1.4.99.4), no gene assigned.
- 2 H+ + H2O + (-)-Ureidoglycolate -> CO2 + Glyoxylate + 2 Ammonium in the cytosol. Ureidoglycolate hydrolase (EC 3.5.3.19), encoded by CSAL_RS00415.

Genes: CSAL_RS08055, CSAL_RS00470, WP_043558778.1, CSAL_RS08050, WP_011507113.1, CSAL_RS04200, CSAL_RS05700, hmpA, CSAL_RS00415

Subsystem: Nitrogen metabolism